Glycine cleavage in Halolamina sp. CBA1230

Genome GCF_002025255.2 (Euryarchaeota); 5 of 5 orthologous groups present.

- GcvP1, Glycine cleavage system protein P (pyridoxal-binding), N-terminal domain (COG0403; EC 1.4.4.2): B4589_RS11605 (WP_079234425.1, 440 aa)
- GcvP2, Glycine cleavage system protein P (pyridoxal-binding), C-terminal domain (COG1003; EC 1.4.4.2): B4589_RS11610 (WP_079234426.1, 498 aa)
- GcvT, Glycine cleavage system protein T (aminomethyltransferase) (COG0404; EC 2.1.2.10): B4589_RS11575 (WP_079234421.1, 369 aa), B4589_RS13060 (WP_079234675.1, 345 aa)
- GcvH, Glycine cleavage system protein H (lipoate-binding) (COG0509): B4589_RS11580 (WP_079234422.1, 126 aa)
- Lpd, Dihydrolipoyl dehydrogenase (COG1249; EC 1.8.1.4): B4589_RS06635 (WP_079233526.1, 482 aa), B4589_RS09335 (WP_079234017.1, 474 aa), B4589_RS12330 (WP_079234549.1, 474 aa)
